# Predicted complex DUS2-KANSL1-KAT8-PHF20
Organism: Homo sapiens
Complex Portal accession: CPX-19804

Components:
- KANSL1 (KAT8 regulatory NSL complex subunit 1, UniProt Q7Z3B3)
- PHF20 (PHD finger protein 20, UniProt Q9BVI0)
- KAT8 (Histone acetyltransferase KAT8, UniProt Q9H7Z6)
- DUS2 (tRNA-dihydrouridine(20) synthase [NAD(P)+]-like, UniProt Q9NX74)

hu.MAP: huMAP3_07062.1
Evidence: machine learning method evidence used in automatic assertion (ECO:0008004)